Organism: Physcomitrium patens
Source: MapMan bin assignment (PLAZA 5.0)

Factor (1):
- LOC112277011 (peter Pan-like protein)

PES-BOP1-WDR12 (PeBoW) complex (3):
LOC112295248 LOC112276085 LOC112280340

ARPF2-ARRS1 complex (3):
- Pp3c26_6490
- LOC112280370 (ribosome biogenesis regulatory protein homolog)
- LOC112281228 (ribosome production factor 2 homolog)

Factor (1):
LOC112280868

Factor (1):
- LOC112295408 (protein ROOT INITIATION DEFECTIVE 3)

Regulatory GTPase (2):
- LOC112273599 (nucleolar GTP-binding protein 1)
- LOC112275850 (nucleolar GTP-binding protein 1)

Regulatory GTPase (1):
LOC112286808

Factor (1):
- LOC112288904 (uncharacterized LOC112288904)

Factor (1):
LOC112290135

Factor (1):
LOC112285140

Factor (1):
LOC112283100

Factor (1):
LOC112277203

Factor (2):
LOC112280371, LOC112285346

Factor (1):
- LOC112275309 (ribosome biogenesis protein NOP53)

Regulatory GTPase (2):
LOC112289558, LOC112293066

MapMan bin: Protein biosynthesis > ribosome biogenesis > large ribosomal subunit (LSU) > LSU processome > pre-60S ribosomal subunit nuclear assembly
Identifier: 17.1.2.2.1
Parent bin: Protein biosynthesis > ribosome biogenesis > large ribosomal subunit (LSU) > LSU processome
Child terms with annotated genes: Protein biosynthesis > ribosome biogenesis > large ribosomal subunit (LSU) > LSU processome > pre-60S ribosomal subunit nuclear assembly > assembly factor (SSF1) (1); Protein biosynthesis > ribosome biogenesis > large ribosomal subunit (LSU) > LSU processome > pre-60S ribosomal subunit nuclear assembly > PES-BOP1-WDR12 (PeBoW) complex (3); Protein biosynthesis > ribosome biogenesis > large ribosomal subunit (LSU) > LSU processome > pre-60S ribosomal subunit nuclear assembly > ARPF2-ARRS1 assembly complex (3); Protein biosynthesis > ribosome biogenesis > large ribosomal subunit (LSU) > LSU processome > pre-60S ribosomal subunit nuclear assembly > assembly factor (NLE) (1); Protein biosynthesis > ribosome biogenesis > large ribosomal subunit (LSU) > LSU processome > pre-60S ribosomal subunit nuclear assembly > assembly factor (RID3) (1); Protein biosynthesis > ribosome biogenesis > large ribosomal subunit (LSU) > LSU processome > pre-60S ribosomal subunit nuclear assembly > regulatory GTPase (NOG1) (2); Protein biosynthesis > ribosome biogenesis > large ribosomal subunit (LSU) > LSU processome > pre-60S ribosomal subunit nuclear assembly > regulatory GTPase (NUG2) (1); Protein biosynthesis > ribosome biogenesis > large ribosomal subunit (LSU) > LSU processome > pre-60S ribosomal subunit nuclear assembly > assembly factor (NOP4) (1); Protein biosynthesis > ribosome biogenesis > large ribosomal subunit (LSU) > LSU processome > pre-60S ribosomal subunit nuclear assembly > assembly factor (NSA1) (1); Protein biosynthesis > ribosome biogenesis > large ribosomal subunit (LSU) > LSU processome > pre-60S ribosomal subunit nuclear assembly > assembly factor (RPF1) (1); Protein biosynthesis > ribosome biogenesis > large ribosomal subunit (LSU) > LSU processome > pre-60S ribosomal subunit nuclear assembly > assembly factor (EBP2) (1); Protein biosynthesis > ribosome biogenesis > large ribosomal subunit (LSU) > LSU processome > pre-60S ribosomal subunit nuclear assembly > assembly factor (NOP16) (1); Protein biosynthesis > ribosome biogenesis > large ribosomal subunit (LSU) > LSU processome > pre-60S ribosomal subunit nuclear assembly > assembly factor (NOP15) (2); Protein biosynthesis > ribosome biogenesis > large ribosomal subunit (LSU) > LSU processome > pre-60S ribosomal subunit nuclear assembly > assembly factor (SMO4) (1); Protein biosynthesis > ribosome biogenesis > large ribosomal subunit (LSU) > LSU processome > pre-60S ribosomal subunit nuclear assembly > regulatory GTPase (NUG1/NSN1) (2)
